Streptomycin biosynthesis - Carnobacterium antarcticum
KEGG pathway carc00521
Organism: Carnobacterium antarcticum (Prokaryotes > Bacteria > Bacilli > Carnobacterium)
The steps and any description are KEGG's general ones. This genome's genes are matched to them by orthology.
Class: Metabolism > Biosynthesis of other secondary metabolites

Reactions
  D-Glucose 1-phosphate <=> D-Glucose 6-phosphate (R08639, EC 5.4.2.2). Catalysed by phosphoglucomutase: NY10_2157.
  1D-myo-Inositol 3-phosphate => myo-Inositol. 1D-myo-Inositol 3-phosphate + H2O <=> myo-Inositol + Orthophosphate (R01187, EC 3.1.3.25). Catalysed by myo-inositol-1(or 4)-monophosphatase: NY10_268.
  D-Glucose => D-Glucose 6-phosphate. ATP + D-Glucose <=> ADP + D-Glucose 6-phosphate (R00299, EC 2.7.1.2). Catalysed by glucokinase: NY10_685.
